# Lipoic acid metabolism - Caldimonas brevitalea
KEGG pathway pbh00785
Organism: Caldimonas brevitalea (Prokaryotes > Bacteria > Betaproteobacteria > Caldimonas)
The steps and any description are KEGG's general ones. This genome's genes are matched to them by orthology.
Class: Metabolism > Metabolism of cofactors and vitamins

Pyruvate oxidation, pyruvate => acetyl-CoA (module M00307, complete in this genome):
1. Pyruvate + Thiamin diphosphate => 2-(alpha-Hydroxyethyl)thiamine diphosphate. Pyruvate + Thiamin diphosphate <=> 2-(alpha-Hydroxyethyl)thiamine diphosphate + CO2 (R00014, EC 1.2.4.1). Catalysed by pyruvate dehydrogenase E1 component: aceE (AAW51_3170).
2. 2-(alpha-Hydroxyethyl)thiamine diphosphate + Enzyme N6-(lipoyl)lysine <=> [Dihydrolipoyllysine-residue acetyltransferase] S-acetyldihydrolipoyllysine + Thiamin diphosphate (R03270, EC 1.2.4.1). Catalysed by pyruvate dehydrogenase E1 component: aceE.
3. [Dihydrolipoyllysine-residue acetyltransferase] S-acetyldihydrolipoyllysine => Acetyl-CoA + Enzyme N6-(dihydrolipoyl)lysine. Acetyl-CoA + Enzyme N6-(dihydrolipoyl)lysine <=> CoA + [Dihydrolipoyllysine-residue acetyltransferase] S-acetyldihydrolipoyllysine (R02569, EC 2.3.1.12). Catalysed by pyruvate dehydrogenase E2 component (dihydrolipoyllysine-residue acetyltransferase): AAW51_3169.
* Alternative to steps 1-3: Pyruvate => Acetyl-CoA. Pyruvate + CoA + NAD+ <=> Acetyl-CoA + CO2 + NADH + H+ (R00209, EC 1.2.1.104). Catalysed by pyruvate dehydrogenase E1 component: aceE; dihydrolipoyl dehydrogenase: AAW51_2275, AAW51_3168; pyruvate dehydrogenase E2 component (dihydrolipoyllysine-residue acetyltransferase): AAW51_3169.
4. Enzyme N6-(dihydrolipoyl)lysine <=> Enzyme N6-(lipoyl)lysine. Enzyme N6-(dihydrolipoyl)lysine + NAD+ <=> Enzyme N6-(lipoyl)lysine + NADH + H+ (R07618, EC 1.8.1.4). Catalysed by dihydrolipoyl dehydrogenase: AAW51_2275, AAW51_3168.

Lipoic acid biosynthesis, plants and bacteria, octanoyl-ACP => dihydrolipoyl-E2/H (module M00881, complete in this genome):
1. Octanoyl-[acp] => [Lipoyl-carrier protein E2]-N6-octanoyl-L-lysine. Octanoyl-[acp] + Lipoyl-carrier protein E2 <=> [Lipoyl-carrier protein E2]-N6-octanoyl-L-lysine + Acyl-carrier protein (R12427, EC 2.3.1.181). Catalysed by lipoyl(octanoyl) transferase: lipB (AAW51_0909).
2. [Lipoyl-carrier protein E2]-N6-octanoyl-L-lysine => Enzyme N6-(dihydrolipoyl)lysine. [Lipoyl-carrier protein E2]-N6-octanoyl-L-lysine + [Fe-S] cluster scaffold protein carrying a [4Fe-4S]2+ cluster + 2 S-Adenosyl-L-methionine + 2 Reduced [2Fe-2S] ferredoxin + 8 H+ <=> Enzyme N6-(dihydrolipoyl)lysine + [Fe-S] cluster scaffold protein + 2 Hydrogen sulfide + 4 Fe2+ + 2 L-Methionine + 2 5'-Deoxyadenosine + 2 Oxidized [2Fe-2S] ferredoxin (R12423, EC 2.8.1.8). Catalysed by lipoyl synthase: lipA (AAW51_0908).
3. From the substrate of step 1: Octanoyl-[acp] => [Glycine cleavage system H]-N6-octanoyl-L-lysine. Octanoyl-[acp] + Glycine cleavage system H <=> [Glycine cleavage system H]-N6-octanoyl-L-lysine + Acyl-carrier protein (R12428, EC 2.3.1.181). Catalysed by lipoyl(octanoyl) transferase: lipB.
4. [Glycine cleavage system H]-N6-octanoyl-L-lysine => Dihydrolipoylprotein. [Glycine cleavage system H]-N6-octanoyl-L-lysine + [Fe-S] cluster scaffold protein carrying a [4Fe-4S]2+ cluster + 2 S-Adenosyl-L-methionine + 2 Reduced [2Fe-2S] ferredoxin + 8 H+ <=> Dihydrolipoylprotein + [Fe-S] cluster scaffold protein + 2 Hydrogen sulfide + 4 Fe2+ + 2 L-Methionine + 2 5'-Deoxyadenosine + 2 Oxidized [2Fe-2S] ferredoxin (R12424, EC 2.8.1.8). Catalysed by lipoyl synthase: lipA.

Glycine cleavage system (module M00621, complete in this genome):
1. Glycine + Lipoylprotein <=> [Protein]-S8-aminomethyldihydrolipoyllysine + CO2 (R03425, EC 1.4.4.2). Catalysed by glycine cleavage system P protein (glycine dehydrogenase): AAW51_1776.
2. [Protein]-S8-aminomethyldihydrolipoyllysine + Tetrahydrofolate <=> Dihydrolipoylprotein + 5,10-Methylenetetrahydrofolate + Ammonia (R04125, EC 2.1.2.10). Catalysed by glycine cleavage system T protein (aminomethyltransferase): gcvT (AAW51_1778).
3. Dihydrolipoylprotein <=> Lipoylprotein. Dihydrolipoylprotein + NAD+ <=> Lipoylprotein + NADH + H+ (R03815, EC 1.8.1.4). Catalysed by dihydrolipoyl dehydrogenase: AAW51_2275, AAW51_3168.
4. From the substrate of step 2: Glycine + Tetrahydrofolate => Ammonia + 5,10-Methylenetetrahydrofolate. Glycine + Tetrahydrofolate + NAD+ <=> 5,10-Methylenetetrahydrofolate + Ammonia + CO2 + NADH + H+ (R01221, EC 1.4.1.27). Catalysed by glycine cleavage system P protein (glycine dehydrogenase): AAW51_1776; dihydrolipoyl dehydrogenase: AAW51_2275, AAW51_3168; glycine cleavage system T protein (aminomethyltransferase): gcvT; glycine cleavage system H protein: gcvH (AAW51_1777).

Further reactions:
* 2-Oxoglutarate + Thiamin diphosphate => 3-Carboxy-1-hydroxypropyl-ThPP. 2-Oxoglutarate + Thiamin diphosphate <=> 3-Carboxy-1-hydroxypropyl-ThPP + CO2 (R00621, EC 1.2.4.2). Catalysed by 2-oxoglutarate dehydrogenase E1 component: AAW51_2273, AAW51_4232.
* 3-Carboxy-1-hydroxypropyl-ThPP + Enzyme N6-(lipoyl)lysine <=> [Dihydrolipoyllysine-residue succinyltransferase] S-succinyldihydrolipoyllysine + Thiamin diphosphate (R03316, EC 1.2.4.2). Catalysed by 2-oxoglutarate dehydrogenase E1 component: AAW51_2273, AAW51_4232.
* [Dihydrolipoyllysine-residue succinyltransferase] S-glutaryldihydrolipoyllysine => Enzyme N6-(dihydrolipoyl)lysine + Glutaryl-CoA. Glutaryl-CoA + Enzyme N6-(dihydrolipoyl)lysine <=> CoA + [Dihydrolipoyllysine-residue succinyltransferase] S-glutaryldihydrolipoyllysine (R02571, EC 2.3.1.61). Catalysed by 2-oxoglutarate dehydrogenase E2 component (dihydrolipoamide succinyltransferase): AAW51_2274.
* [Dihydrolipoyllysine-residue succinyltransferase] S-succinyldihydrolipoyllysine => Succinyl-CoA + Enzyme N6-(dihydrolipoyl)lysine. Succinyl-CoA + Enzyme N6-(dihydrolipoyl)lysine <=> CoA + [Dihydrolipoyllysine-residue succinyltransferase] S-succinyldihydrolipoyllysine (R02570, EC 2.3.1.61). Catalysed by 2-oxoglutarate dehydrogenase E2 component (dihydrolipoamide succinyltransferase): AAW51_2274.

Modules complete in this genome:
* Glycine cleavage system (M00621)
* Pyruvate oxidation, pyruvate => acetyl-CoA (M00307)
* Lipoic acid biosynthesis, plants and bacteria, octanoyl-ACP => dihydrolipoyl-E2/H (M00881)
